Isopentenyl diphosphate biosynthesis via DXP pathway in Seleniivibrio woodruffii

Class: Isoprenoid biosynthesis. Proteins placed by automatic annotation (unreviewed entries).

Sub-pathway: isopentenyl diphosphate from 1-deoxy-D-xylulose 5-phosphate
Step 1 of 6: 1-deoxy-D-xylulose-5-phosphate reductoisomerase (EC 1.1.1.267). Genes: dxr (C8D98_0938, A0A4R1KCZ5)
  2-C-methyl-D-erythritol 4-phosphate + NADP(+) = 1-deoxy-D-xylulose 5-phosphate + NADPH + H(+) [RHEA:13717]
Step 2 of 6: 2-C-methyl-D-erythritol 4-phosphate cytidylyltransferase (EC 2.7.7.60). Genes: ispD (C8D98_1678, A0A4R1KCC3)
  2-C-methyl-D-erythritol 4-phosphate + CTP + H(+) = 4-CDP-2-C-methyl-D-erythritol + diphosphate [RHEA:13429]
Step 3 of 6: 4-(cytidine 5'-diphospho)-2-C-methyl-D-erythritol kinase (EC 2.7.1.148). Genes: ispE (C8D98_0591, A0A4V2PSB5)
  4-CDP-2-C-methyl-D-erythritol + ATP = 4-CDP-2-C-methyl-D-erythritol 2-phosphate + ADP + H(+) [RHEA:18437]
Step 4 of 6: 2-C-methyl-D-erythritol 2,4-cyclodiphosphate synthase (EC 4.6.1.12). Genes: ispF (C8D98_0646, A0A4R1KC88)
  4-CDP-2-C-methyl-D-erythritol 2-phosphate = 2-C-methyl-D-erythritol 2,4-cyclic diphosphate + CMP [RHEA:23864]
Step 5 of 6: (E)-4-hydroxy-3-methylbut-2-enyl-diphosphate synthase (flavodoxin) (EC 1.17.7.3). Genes: ispG (C8D98_1042, A0A4R1KET0)
  (2E)-4-hydroxy-3-methylbut-2-enyl diphosphate + oxidized [flavodoxin] + H2O + 2 H(+) = 2-C-methyl-D-erythritol 2,4-cyclic diphosphate + reduced [flavodoxin] [RHEA:43604]
Step 6 of 6: 4-hydroxy-3-methylbut-2-enyl diphosphate reductase (EC 1.17.7.4). Genes: ispH (C8D98_0336, A0A4R1KCQ3)
  dimethylallyl diphosphate + 2 oxidized [2Fe-2S]-[ferredoxin] + H2O = (2E)-4-hydroxy-3-methylbut-2-enyl diphosphate + 2 reduced [2Fe-2S]-[ferredoxin] + 2 H(+) [RHEA:24825]
  isopentenyl diphosphate + 2 oxidized [2Fe-2S]-[ferredoxin] + H2O = (2E)-4-hydroxy-3-methylbut-2-enyl diphosphate + 2 reduced [2Fe-2S]-[ferredoxin] + 2 H(+) [RHEA:24488]
